MapMan bin: Vesicle trafficking > post-Golgi trafficking > vesicle tethering > GARP/EARP complexes
Species: Ceratophyllum demersum
Database: MapMan bin assignment (PLAZA 5.0)
Identifier: 22.3.4.8
Parent bin: Vesicle trafficking > post-Golgi trafficking > vesicle tethering
Child terms with annotated genes: Vesicle trafficking > post-Golgi trafficking > vesicle tethering > GARP/EARP complexes > component VPS51/UNH (2); Vesicle trafficking > post-Golgi trafficking > vesicle tethering > GARP/EARP complexes > component VPS52/POK (2); Vesicle trafficking > post-Golgi trafficking > vesicle tethering > GARP/EARP complexes > component VPS53/HIT1 (2); Vesicle trafficking > post-Golgi trafficking > vesicle tethering > GARP/EARP complexes > GARP-specific component VPS54 (2); Vesicle trafficking > post-Golgi trafficking > vesicle tethering > GARP/EARP complexes > EARP-specific component Syndetin-like (1)

Vesicle trafficking > post-Golgi trafficking > vesicle tethering > GARP/EARP complexes > component VPS51/UNH (2):
- CDE05G1119
- CDE11G0331

Vesicle trafficking > post-Golgi trafficking > vesicle tethering > GARP/EARP complexes > component VPS52/POK (2):
- CDE03G0141
- CDE03G0281

Vesicle trafficking > post-Golgi trafficking > vesicle tethering > GARP/EARP complexes > component VPS53/HIT1 (2):
CDE02G0628 CDE05G3605

Vesicle trafficking > post-Golgi trafficking > vesicle tethering > GARP/EARP complexes > GARP-specific component VPS54 (2):
CDE02G2268, CDE09G0686

Vesicle trafficking > post-Golgi trafficking > vesicle tethering > GARP/EARP complexes > EARP-specific component Syndetin-like (1):
CDE08G1223
